Organism: Coprobacter fastidiosus JCM 33896, genome GCF_030296935.1 (Bacteroidota); 2 of 3 orthologous groups of one pathway present.

- SrkA, Homoserine kinase (COG2334; EC 2.7.1.39): QUE35_RS07660 (WP_286260534.1, 360 aa)
  L-homoserine + ATP = O-phospho-L-homoserine + ADP + H(+)
- ThrC, Threonine synthase (COG0498; EC 4.2.3.1): QUE35_RS06630 (WP_022389567.1, 434 aa)
  O-phospho-L-homoserine + H2O = L-threonine + phosphate
Not found in this genome: ThrB (COG0083)

Pathway or system: Threonine biosynthesis.
